A KEGG organism pathway
Organism: Helicobacter pullorum (Prokaryotes > Bacteria > Campylobacterota > Helicobacter)
The steps and any description are KEGG's general ones. This genome's genes are matched to them by orthology.
Only part of this genome's gene assignments is listed here.

[Genes]
  rpoA (NCTC13154_00388): DNA-directed RNA polymerase subunit alpha [K03040; EC 2.7.7.6]
  rpoBC (NCTC13154_01500): DNA-directed RNA polymerase subunit beta-beta' [K13797; EC 2.7.7.6]

The pathway described above: RNA polymerase - Helicobacter pullorum
KEGG pathway hpul03020
Class: Genetic Information Processing > Transcription
